Clusters of the STRING functional association network
Organism: Candidozyma haemuli

Mixed, incl. Glycine rich nucleic binding domain, and Initiation factor eIF-4 gamma, MA3: CXQ85_001124, CXQ85_003193, CXQ85_003540, CXQ85_000285, CXQ85_002923, CXQ85_003817
Mixed, incl. Zinc finger protein 622/Rei1/Reh1, and Ribosomal large subunit binding: CXQ85_001102, TIF6, CXQ85_003637, CXQ85_001829, CXQ85_002017, CXQ85_000301, CXQ85_000133, CXQ85_000496, CXQ85_000483, CXQ85_000586, CXQ85_005199, CXQ85_002506, CXQ85_004780, CXQ85_002535, CXQ85_003979, CXQ85_003005, CXQ85_004115
Proteasome: CXQ85_001206, CXQ85_001503, CXQ85_003411, CXQ85_003700, CXQ85_002127, CXQ85_003482, CXQ85_001835, CXQ85_000185, CXQ85_001778, CXQ85_000404, CXQ85_004520, CXQ85_002209, CXQ85_000276, CXQ85_000612, CXQ85_000412, CXQ85_000493, CXQ85_002441, CXQ85_004245, CXQ85_000670, CXQ85_004319, CXQ85_000805, CXQ85_004867, CXQ85_000076, CXQ85_004803, CXQ85_004865, CXQ85_004878, CXQ85_005103, CXQ85_000553, CXQ85_005078, CXQ85_005249, CXQ85_005238, CXQ85_004941, CXQ85_002739, CXQ85_002989, CXQ85_003052, CXQ85_004959, CXQ85_003118, CXQ85_002871, CXQ85_003960, CXQ85_004005, CXQ85_003903
Mixed, incl. Alb1, and Proliferation-associated protein 2G4/ARX1: CXQ85_001102, CXQ85_003637, CXQ85_001829, CXQ85_000301, CXQ85_000483, CXQ85_000586, CXQ85_002535, CXQ85_003979, CXQ85_003005, CXQ85_004115
Mixed, incl. Von Willebrand factor, type A, and Traversing start control point of mitotic cell cycle: CXQ85_003637, CXQ85_001829, CXQ85_000483, CXQ85_000586, CXQ85_002535
Ribosomal large subunit binding, and Zinc finger protein 622/Rei1/Reh1: TIF6, CXQ85_002017, CXQ85_000496, CXQ85_002506, CXQ85_004780
Proteasome: CXQ85_001503, CXQ85_003411, CXQ85_003700, CXQ85_002127, CXQ85_003482, CXQ85_001835, CXQ85_001778, CXQ85_000404, CXQ85_004520, CXQ85_002209, CXQ85_000276, CXQ85_000612, CXQ85_000412, CXQ85_000493, CXQ85_002441, CXQ85_000670, CXQ85_004319, CXQ85_000805, CXQ85_004867, CXQ85_000076, CXQ85_004803, CXQ85_004878, CXQ85_005103, CXQ85_000553, CXQ85_005078, CXQ85_005238, CXQ85_004941, CXQ85_002739, CXQ85_002989, CXQ85_003052, CXQ85_004959, CXQ85_003118, CXQ85_002871, CXQ85_003960, CXQ85_004005, CXQ85_003903
Box H/ACA snoRNP assembly, and Pseudouridine synthase II, N-terminal: CXQ85_001477, CXQ85_002433, CXQ85_000724, CXQ85_005333, CXQ85_003010, CXQ85_003975
Maturation of LSU-rRNA from tricistronic rRNA transcript (SSU-rRNA, 5.8S rRNA, LSU-rRNA), and RNA helicase, DEAD-box type, Q motif: CXQ85_001737, CXQ85_001940, CXQ85_000795, CXQ85_000338, CXQ85_000867
Exosome (RNase complex), and Polyadenylation-dependent snoRNA 3-end processing: CXQ85_001562, CXQ85_001308, CXQ85_003250, CXQ85_003456, CXQ85_001223, CXQ85_002186, CXQ85_000082, CXQ85_004465, CXQ85_004521, CXQ85_000423, CXQ85_000875, CXQ85_004625, CXQ85_004256, CXQ85_005297, CXQ85_004771, CXQ85_004781, CXQ85_004859, CXQ85_003950
Exonucleolytic trimming to generate mature 3-end of 5.8S rRNA from tricistronic rRNA transcript (SSU-rRNA, 5.8S rRNA, LSU-rRNA): CXQ85_001562, CXQ85_001308, CXQ85_003456, CXQ85_001223, CXQ85_002186, CXQ85_004465, CXQ85_000423, CXQ85_004625, CXQ85_005297, CXQ85_004771, CXQ85_004781, CXQ85_004859, CXQ85_003950
Cytoplasmic exosome (RNase complex): CXQ85_001562, CXQ85_001308, CXQ85_003456, CXQ85_002186, CXQ85_004465, CXQ85_000423, CXQ85_004771, CXQ85_003950
Proteasome complex: CXQ85_001503, CXQ85_003700, CXQ85_002127, CXQ85_003482, CXQ85_001835, CXQ85_001778, CXQ85_000404, CXQ85_002209, CXQ85_000276, CXQ85_000612, CXQ85_000412, CXQ85_000493, CXQ85_002441, CXQ85_000805, CXQ85_004867, CXQ85_000076, CXQ85_004803, CXQ85_004878, CXQ85_005103, CXQ85_000553, CXQ85_005078, CXQ85_005238, CXQ85_004941, CXQ85_002739, CXQ85_002989, CXQ85_003052, CXQ85_004959, CXQ85_003118, CXQ85_002871, CXQ85_003960, CXQ85_004005
tRNA methylation: CXQ85_001202, CXQ85_003227, CXQ85_003529, CXQ85_003674, TRM7, CXQ85_001933, CXQ85_004279, CXQ85_000730, CXQ85_000422, CXQ85_004767, CXQ85_005286, CXQ85_000837, TRM8, CXQ85_002715, TRM82, CXQ85_003138
tRNA (guanine) methyltransferase activity, and tRNA (m1A) methyltransferase complex: CXQ85_003227, CXQ85_003529, CXQ85_003674, CXQ85_001933, CXQ85_004279, CXQ85_000730, CXQ85_004767, CXQ85_000837, TRM8, CXQ85_002715, TRM82
tRNA (m1A) methyltransferase complex, and tRNA (guanine-N7-)-methyltransferase activity: CXQ85_004279, CXQ85_000730, CXQ85_004767, TRM8, TRM82
Proteasome accessory complex: CXQ85_001503, CXQ85_003700, CXQ85_001835, CXQ85_001778, CXQ85_000404, CXQ85_000612, CXQ85_000493, CXQ85_000805, CXQ85_004803, CXQ85_004878, CXQ85_000553, CXQ85_002739, CXQ85_002989, CXQ85_002871, CXQ85_003960, CXQ85_004005
Proteasome regulatory particle, lid subcomplex, and Proteasome regulatory particle, base subcomplex: CXQ85_003700, CXQ85_001778, CXQ85_000404, CXQ85_000612, CXQ85_000493, CXQ85_000805, CXQ85_004803, CXQ85_004878, CXQ85_002989, CXQ85_003960
Mixed, incl. Alb1, and Ribosomal small subunit export from nucleus: CXQ85_001590, CXQ85_001620, CXQ85_004435, CXQ85_005309, CXQ85_002953
Response to zinc ion starvation, and Protein initiator methionine removal: CXQ85_000951, CXQ85_001414, CXQ85_003349, MAP2, CXQ85_004887
Mixed, incl. Mitochondrial tRNA wobble uridine modification, and Endoplasmic reticulum vesicle transporter: CXQ85_001491, CXQ85_001320, CXQ85_003380, CXQ85_001729, CXQ85_002403, CXQ85_002059, CXQ85_002332, CXQ85_002294, CXQ85_000478, CXQ85_004825, CXQ85_005332, CXQ85_005032, CXQ85_004616, CXQ85_005308
Mixed, incl. SpoU rRNA Methylase family, and snRNA pseudouridine synthesis: CXQ85_002059, CXQ85_002332, CXQ85_002294, CXQ85_004825, CXQ85_005332
Mitochondrial tRNA wobble uridine modification, and Endoplasmic reticulum vesicle transporter: CXQ85_001491, CXQ85_001320, CXQ85_003380, CXQ85_001729, CXQ85_002403, CXQ85_005308
Mixed, incl. Protein kinase CK2 complex, and Tricarboxylate secondary active transmembrane transporter activity: CXQ85_001538, CXQ85_001472, CXQ85_001930, CXQ85_003682, CXQ85_003581, CXQ85_001658, CXQ85_004275, CXQ85_004410, CXQ85_004543, CXQ85_000074, CXQ85_000489, CXQ85_004266, CXQ85_005306, CXQ85_002624, CXQ85_002921, CXQ85_002748, CXQ85_004062
Mixed, incl. Citrate transport, and ATP:ADP antiporter activity: CXQ85_001472, CXQ85_003682, CXQ85_004410, CXQ85_002921, CXQ85_004062
Protein kinase CK2 complex: CXQ85_001538, CXQ85_001658, CXQ85_004543, CXQ85_000074, CXQ85_002748
Spliceosomal snRNP complex, and mRNA Splicing: CXQ85_000983, CXQ85_001028, CXQ85_000939, CXQ85_003197, CXQ85_001632, CXQ85_001662, CXQ85_003224, CXQ85_002185, CXQ85_001888, CXQ85_002116, CXQ85_002240, CXQ85_002256, CXQ85_002266, CXQ85_002020, CXQ85_002277, CXQ85_000195, CXQ85_004392, CXQ85_000079, CXQ85_000097, CXQ85_002158, CXQ85_004512, CXQ85_002219, CXQ85_000436, CXQ85_004870, CXQ85_004593, CXQ85_004848, CXQ85_005019, CXQ85_005004, CXQ85_005081, CXQ85_005213, CXQ85_002702, CXQ85_002817, CXQ85_002901, CXQ85_003784, CXQ85_003854, CXQ85_003874, CXQ85_004057
Prespliceosome, and U2 snRNP: CXQ85_000983, CXQ85_001028, CXQ85_000939, CXQ85_003224, CXQ85_002116, CXQ85_002256, CXQ85_002266, CXQ85_002277, CXQ85_000195, CXQ85_004392, CXQ85_000079, CXQ85_000097, CXQ85_002158, CXQ85_002219, CXQ85_004593, CXQ85_005081, CXQ85_002702, CXQ85_002817, CXQ85_002901, CXQ85_003784, CXQ85_003854, CXQ85_003874
U2 snRNP, and Matrin/U1-C-like, C2H2-type zinc finger: CXQ85_000983, CXQ85_002116, CXQ85_002256, CXQ85_002266, CXQ85_000195, CXQ85_004392, CXQ85_000079, CXQ85_002158, CXQ85_002219, CXQ85_005081, CXQ85_003784, CXQ85_003854
U2 snRNP: CXQ85_002116, CXQ85_004392, CXQ85_002158, CXQ85_002219, CXQ85_005081
snRNP Sm proteins: CXQ85_003224, CXQ85_002277, CXQ85_004593, CXQ85_002702, CXQ85_002901
U4/U6 x U5 tri-snRNP complex: CXQ85_003197, CXQ85_001632, CXQ85_001662, CXQ85_002185, CXQ85_001888, CXQ85_002240, CXQ85_004870, CXQ85_005019, CXQ85_005004, CXQ85_005213, CXQ85_004057
Mixed, incl. Spliceosome conformational change to release U4 (or U4atac) and U1 (or U11), and pre-mRNA intronic binding: CXQ85_003197, CXQ85_001632, CXQ85_001888, CXQ85_002240, CXQ85_004870, CXQ85_005004
Proteasomal ATPase OB C-terminal domain, and Von Willebrand factor, type A: CXQ85_001503, CXQ85_000553, CXQ85_002739, CXQ85_002871, CXQ85_004005
Spliceosomal complex: CXQ85_003583, CXQ85_001777, CXQ85_003610, CXQ85_003210, CXQ85_002070, CXQ85_002260, CXQ85_002414, CXQ85_000174, CXQ85_000506, CXQ85_000078, CXQ85_004840, CXQ85_004850, CXQ85_004568, CXQ85_004664, CXQ85_004724, CXQ85_000148, CXQ85_000408, CXQ85_005212, CXQ85_000645, CXQ85_002609, CXQ85_002721, CXQ85_003887, CXQ85_003137, CXQ85_002555, CXQ85_003117, CXQ85_004029
Spliceosomal complex: CXQ85_003583, CXQ85_001777, CXQ85_003610, CXQ85_003210, CXQ85_002070, CXQ85_002260, CXQ85_002414, CXQ85_000174, CXQ85_000078, CXQ85_004840, CXQ85_004850, CXQ85_004568, CXQ85_004664, CXQ85_004724, CXQ85_000408, CXQ85_005212, CXQ85_002609, CXQ85_002721, CXQ85_003887, CXQ85_003137, CXQ85_002555
Mixed, incl. Prp19 complex, and Pre-mRNA-splicing factor Syf1-like: CXQ85_003583, CXQ85_003610, CXQ85_002414, CXQ85_000174, CXQ85_000078, CXQ85_004840, CXQ85_004664, CXQ85_002609, CXQ85_002721, CXQ85_003887, CXQ85_003137
Mixed, incl. Pre-mRNA-splicing factor Syf1-like, and Helix hairpin bin domain superfamily: CXQ85_003583, CXQ85_000174, CXQ85_002609, CXQ85_002721, CXQ85_003887, CXQ85_003137
Prp19 complex: CXQ85_003610, CXQ85_002414, CXQ85_000078, CXQ85_004840, CXQ85_004664
Mixed, incl. PWI domain, and Initiation factor eIF-4 gamma, MA3: CXQ85_002070, CXQ85_002260, CXQ85_004850, CXQ85_004568, CXQ85_002555
